Corynebacterium diphtheriae bv. mitis 230/19

Carbohydrate-active enzymes of this genome, by CAZy family (locus or protein name [GenBank protein]).
Taxonomy ID: 1806053
Lineage: cellular organisms; Bacteria; Bacillati; Actinomycetota; Actinomycetes; Mycobacteriales; Corynebacteriaceae; Corynebacterium; Corynebacterium diphtheriae
Glycoside Hydrolases (GH) in 20 proteins; GlycosylTransferases (GT) in 27 proteins; Carbohydrate Esterases (CE) in 6 proteins; Carbohydrate-Binding Modules (CBM) in 3 proteins

GH3
  NY035_06660 [UWF21196.1]
GH13
  NY035_00420 [UWF22175.1]
  NY035_03240 [UWF22700.1]
  NY035_03245 [UWF22701.1]
GH18
  NY035_06575 (fragment) [UWF21180.1]
GH25
  NY035_06045 [UWF23196.1]
  NY035_01665 [UWF22410.1]
GH32
  NY035_00800 [UWF22248.1]
GH33
  NY035_04220 [UWF22874.1]
  NY035_03190 [UWF22691.1]
GH76
  NY035_07055 [UWF23276.1]
GH77
  NY035_08860 (MalQ) [UWF21581.1]
GHnc
  NY035_01365 [UWF22355.1]
  NY035_01960 [UWF22467.1]
  NY035_07010 [UWF21255.1]
  NY035_02050 [UWF22485.1]
  NY035_01170 [UWF22319.1]
GT1
  NY035_07120 (fragment) [UWF21273.1]
GT2
  NY035_02475 [UWF22558.1]
  NY035_11280 [UWF22027.1]
  NY035_06515 [UWF21168.1]
  NY035_04850 [UWF22983.1]
GT4
  NY035_10495 [UWF21885.1]
  NY035_03970 (MshA) [UWF22831.1]
  NY035_06630 [UWF21190.1]
  NY035_03775 [UWF22796.1]
  NY035_09340 [UWF21670.1]
  NY035_00790 (GlgA) [UWF22246.1]
GT20
  NY035_07765 [UWF21395.1]
GT28
  NY035_09450 (MurG) [UWF21692.1]
GT35
  NY035_09680 [UWF21736.1]
GT39
  NY035_01395 [UWF22360.1]
GT51
  NY035_04385 [UWF22905.1]
  NY035_06105 [UWF23208.1]
GT53
  NY035_04895 [UWF22991.1]
GT81
  NY035_00820 [UWF22252.1]
GT85
  NY035_04890 [UWF23253.1]
GT87
  NY035_06540 [UWF21173.1]
  NY035_07395 [UWF21324.1]
  NY035_06275 [UWF23268.1]
GT89
  NY035_06530 [UWF21171.1]
GT119
  NY035_09445 (FtsW) [UWF21691.1]
  NY035_05390 [UWF23080.1]
GTnc
  NY035_04545 [UWF22934.1]
CE1
  NY035_06535 [UWF21172.1]
  NY035_06545 [UWF21174.1]
CE4
  NY035_04770 [UWF22973.1]
CE9
  NY035_03295 [UWF22711.1]
CE14
  NY035_00890 (MshB) [UWF22265.1]
  NY035_01110 (McA) [UWF22308.1]
CBM48+GH13
  NY035_01240 (PulA) [UWF22330.1]
  NY035_00425 (GlgB) [UWF22176.1]
  NY035_09585 (GlgX) [UWF21718.1]